Organism: Arthrobacter terricola. Proteins placed by automatic annotation (unreviewed entries).

Sub-pathway: menaquinol from 1,4-dihydroxy-2-naphthoate
Step 1 of 2: 1,4-dihydroxy-2-naphthoate polyprenyltransferase (EC 2.5.1.74). Genes: menA (E1809_14915, A0A4R5KEV4)
  an all-trans-polyprenyl diphosphate + 1,4-dihydroxy-2-naphthoate + H(+) = a 2-demethylmenaquinol + CO2 + diphosphate [RHEA:26478]
Step 2 of 2: demethylmenaquinone methyltransferase (EC 2.1.1.163). Genes: menG (E1809_13310, A0A4R5KHR4)
  a 2-demethylmenaquinol + S-adenosyl-L-methionine = a menaquinol + S-adenosyl-L-homocysteine + H(+) [RHEA:42640]

Not placed at a step:
Member: o-succinylbenzoate synthase (EC 4.2.1.113). Genes: menC (E1809_13270, A0A4R5KHS6)
  (1R,6R)-6-hydroxy-2-succinyl-cyclohexa-2,4-diene-1-carboxylate = 2-succinylbenzoate + H2O [RHEA:10196]
Member: 2-succinyl-5-enolpyruvyl-6-hydroxy-3-cyclohexene-1-carboxylic-acid synthase (EC 2.2.1.9). Genes: menD (E1809_13280, A0A4R5KJJ5)
  isochorismate + 2-oxoglutarate + H(+) = 5-enolpyruvoyl-6-hydroxy-2-succinyl-cyclohex-3-ene-1-carboxylate + CO2 [RHEA:25593]
Member: 1,4-dihydroxy-2-naphthoyl-CoA synthase (EC 4.1.3.36). Genes: menB (E1809_14905, A0A4R5KHS0)
  2-succinylbenzoyl-CoA + H(+) = 1,4-dihydroxy-2-naphthoyl-CoA + H2O [RHEA:26562]

Pathway: menaquinone biosynthesis (quinol/quinone metabolism) in Arthrobacter terricola.
